Path2Models BMID000000142794: Ubiquinone and other terpenoid-quinone biosynthesis
Organism: butyrate-producing bacterium SS3/4
1 reaction and 2 genes.
The model assigns no subsystems; reactions are grouped by the KEGG pathway of their KEGG reaction, so a group may be only a fragment of its pathway. Arrows are two-way because the pipeline did not curate directions.

1. L-tyrosine:2-oxoglutarate aminotransferase (MNXR32524_i), EC 2.6.1.1, 2.6.1.5, 2.6.1.57, 2.6.1.9
   2-oxoglutarate + L-tyrosine zwitterion ⇌ 3-(4-hydroxyphenyl)pyruvate + L-glutamate  (intracellular)
   Genes: CK3_23090 or CK3_11460

Genes: CK3_23090, CK3_11460